A KEGG organism pathway
Organism: Sorex fumeus (smoky shrew) (Eukaryotes > Animals > Mammals > Eulipotyphla)
Projected from a reference pathway through KEGG orthologs, so not all of it need apply to this organism.

Reactions:
* Thiamin monophosphate => Thiamine. Thiamin monophosphate + H2O <=> Thiamine + Orthophosphate (R02135, EC 3.1.3.1, 3.1.3.2). Catalysed by alkaline phosphatase: ALPI (130030242), ALPL (130031493); low molecular weight phosphotyrosine protein phosphatase: ACP1 (130038768), 130045939.
* Thiamine => Thiamin diphosphate. ATP + Thiamine <=> AMP + Thiamin diphosphate (R00619, EC 2.7.6.2). Catalysed by thiamine pyrophosphokinase: TPK1 (130032465).
* Thiamin diphosphate => Thiamin monophosphate. Thiamin diphosphate + H2O <=> Thiamin monophosphate + Orthophosphate (R00615, EC 3.6.1.15). Catalysed by nucleoside-triphosphatase: NTPCR (130022785).
* Thiamin triphosphate => Thiamin diphosphate. Thiamin triphosphate + H2O <=> Thiamin diphosphate + Orthophosphate (R00618, EC 3.6.1.28). Catalysed by thiamine-triphosphatase: THTPA (130041172).
* Thiamin diphosphate => Thiamin triphosphate. Thiamin diphosphate + ADP <=> Thiamin triphosphate + AMP (R11319, EC 2.7.4.3). Catalysed by adenylate kinase: AK7 (130017575), AK1 (130018004), 130018860, AK4 (130031117), AK2 (130031904), AK5 (130032115), 130040669.
* [Enzyme]-cysteine + L-Cysteine => [Enzyme]-S-sulfanylcysteine. [Enzyme]-cysteine + L-Cysteine <=> [Enzyme]-S-sulfanylcysteine + L-Alanine (R07460, EC 2.8.1.7). Catalysed by cysteine desulfurase: NFS1 (130030142).

The pathway described above: Thiamine metabolism - Sorex fumeus (smoky shrew)
KEGG pathway sfum00730
Class: Metabolism > Metabolism of cofactors and vitamins
